Organism: Rariglobus hedericola. Proteins placed by automatic annotation (unreviewed entries).

Sub-pathway: thiamine phosphate from 4-amino-2-methyl-5-diphosphomethylpyrimidine and 4-methyl-5-(2-phosphoethyl)-thiazole
Step 1 of 1: thiamine phosphate synthase (EC 2.5.1.3). Genes: thiE (FPL22_02210, A0A556QND3)
  2-(2-carboxy-4-methylthiazol-5-yl)ethyl phosphate + 4-amino-2-methyl-5-(diphosphooxymethyl)pyrimidine + 2 H(+) = thiamine phosphate + CO2 + diphosphate [RHEA:47848]
  4-methyl-5-(2-phosphooxyethyl)-thiazole + 4-amino-2-methyl-5-(diphosphooxymethyl)pyrimidine + H(+) = thiamine phosphate + diphosphate [RHEA:22328]
  2-[(2R,5Z)-2-carboxy-4-methylthiazol-5(2H)-ylidene]ethyl phosphate + 4-amino-2-methyl-5-(diphosphooxymethyl)pyrimidine + 2 H(+) = thiamine phosphate + CO2 + diphosphate [RHEA:47844]

Sub-pathway: thiamine diphosphate from thiamine phosphate
Step 1 of 1: thiamine-phosphate kinase (EC 2.7.4.16). Genes: thiL (FPL22_06215, A0A556QQI1)
  thiamine phosphate + ATP = thiamine diphosphate + ADP [RHEA:15913]

Not placed at a step:
Member: phosphomethylpyrimidine synthase (EC 4.1.99.17). Genes: thiC (FPL22_02195, A0A556QNC1)
  5-amino-1-(5-phospho-beta-D-ribosyl)imidazole + S-adenosyl-L-methionine = 4-amino-2-methyl-5-(phosphooxymethyl)pyrimidine + CO + 5'-deoxyadenosine + formate + L-methionine + 3 H(+) [RHEA:24840]
Member: thiazole synthase (EC 2.8.1.10). Genes: thiG (FPL22_02215, A0A556QND5)
  [ThiS sulfur-carrier protein]-C-terminal-Gly-aminoethanethioate + 2-iminoacetate + 1-deoxy-D-xylulose 5-phosphate = [ThiS sulfur-carrier protein]-C-terminal Gly-Gly + 2-[(2R,5Z)-2-carboxy-4-methylthiazol-5(2H)-ylidene]ethyl phosphate + 2 H2O + H(+) [RHEA:26297]

Pathway: thiamine diphosphate biosynthesis (cofactor biosynthesis) in Rariglobus hedericola.
